A KEGG organism pathway
Organism: Xanthomonas cannabis DAR41331
Derived from the reference map by orthology, which does not show that the pathway is active here.
Only part of this genome's gene assignments is listed here.

[Reactions]
- 3-Oxopalmitoyl-CoA <=> Tetradecanoyl-CoA + Acetyl-CoA. Tetradecanoyl-CoA + Acetyl-CoA <=> CoA + 3-Oxopalmitoyl-CoA (R03991, EC 2.3.1.16). Catalysed by acetyl-CoA acyltransferase: RZV17_10120.
- 3-Oxotetradecanoyl-CoA <=> Lauroyl-CoA + Acetyl-CoA. Lauroyl-CoA + Acetyl-CoA <=> CoA + 3-Oxotetradecanoyl-CoA (R03858, EC 2.3.1.16). Catalysed by acetyl-CoA acyltransferase: RZV17_10120.
- 3-Oxododecanoyl-CoA <=> Decanoyl-CoA + Acetyl-CoA. Decanoyl-CoA + Acetyl-CoA <=> CoA + 3-Oxododecanoyl-CoA (R04742, EC 2.3.1.16). Catalysed by acetyl-CoA acyltransferase: RZV17_10120.
- 3-Oxodecanoyl-CoA <=> Octanoyl-CoA + Acetyl-CoA. Octanoyl-CoA + Acetyl-CoA <=> CoA + 3-Oxodecanoyl-CoA (R03778, EC 2.3.1.16). Catalysed by acetyl-CoA acyltransferase: RZV17_10120.
- 3-Oxooctanoyl-CoA <=> Hexanoyl-CoA + Acetyl-CoA. Hexanoyl-CoA + Acetyl-CoA <=> CoA + 3-Oxooctanoyl-CoA (R04747, EC 2.3.1.16). Catalysed by acetyl-CoA acyltransferase: RZV17_10120.
- 3-Oxohexanoyl-CoA <=> Butanoyl-CoA + Acetyl-CoA. Acetyl-CoA + Butanoyl-CoA <=> CoA + 3-Oxohexanoyl-CoA (R01177, EC 2.3.1.16). Catalysed by acetyl-CoA acyltransferase: RZV17_10120.
- Acetoacetyl-CoA <=> Acetyl-CoA. 2 Acetyl-CoA <=> CoA + Acetoacetyl-CoA (R00238, EC 2.3.1.16). Catalysed by acetyl-CoA acyltransferase: RZV17_10120.
- Primary alcohol <=> Aldehyde. Primary alcohol + NAD+ <=> Aldehyde + NADH + H+ (R00623, EC 1.1.1.1). Catalysed by S-(hydroxymethyl)glutathione dehydrogenase / alcohol dehydrogenase: RZV17_03375.

Name of this pathway: Fatty acid degradation - Xanthomonas cannabis DAR41331
KEGG pathway xcd00071
Class: Metabolism > Lipid metabolism

[Modules complete in this genome]
- beta-Oxidation (M00087)
